# Nitrogen metabolism - Chitinophaga agri
KEGG pathway chih00910
Organism: Chitinophaga agri (Prokaryotes > Bacteria > Bacteroidota > Chitinophaga)
Derived from the reference map by orthology, which does not show that the pathway is active here.
Class: Metabolism > Energy metabolism

The biological process of the nitrogen cycle is a complex interplay among different microorganisms catalyzing different reactions, where nitrogen is found in various oxidation states ranging from +5 in nitrate to -3 in ammonia. The core nitrogen cycle involves four reduction pathways and two oxidation pathways. Nitrogen fixation is the process of reducing atmospheric molecular nitrogen to ammonia, a biologically useful reduced form incorporated into amino acids and other vital compounds. The ability of fixing atmospheric nitrogen by the nitrogenase enzyme complex is present in restricted prokaryotes (diazotrophs). The other reduction pathways are assimilatory nitrate reduction and dissimilatory nitrate reduction both for conversion to ammonia, and denitrification. Denitrification is a respiration in which nitrate or nitrite is reduced as a terminal electron acceptor under low oxygen or anoxic conditions, producing gaseous nitrogen compounds (N2, NO and N2O) to the atmosphere. The two oxidation pathways are nitrification and anaerobic ammonium oxidation (anammox). Nitrification is the oxidation of ammonia (NH3) with oxygen into nitrite followed by the oxidation of nitrite into nitrate. The first step is performed by ammonia-oxidizing microorganisms (e.g., Nitrosomonas and Nitrosococcus) and the second step by nitrite-oxidizing microorganisms (e.g., Nitrobacter). Anammox is a biochemical process of oxidizing ammonium (NH4+) into dinitrogen gas (N2) using nitrite as an electron acceptor. It occurs in the anammoxosome, a membrane bound compartment inside the cytoplasm, of anammox bacteria (e.g., Planctomycetes).

Assimilatory nitrate reduction, nitrate => ammonia (module M00531, partly present):
(1) Nitrate => Nitrite. Nitrite + H2O + 2 Oxidized ferredoxin <=> Nitrate + 2 Reduced ferredoxin (R00791, EC 1.7.7.2). Catalysed by ferredoxin-nitrate reductase: GWR21_27145.
(2) Nitrite => Ammonia. Ammonia + 3 NAD+ + 2 H2O <=> Nitrite + 3 NADH + 3 H+ (R00787, EC 1.7.1.15). Catalysed by nitrite reductase (NADH) large subunit: nirB (GWR21_27165); nitrite reductase (NADH) small subunit: nirD (GWR21_27160).

Further reactions:
  Ammonia => L-Glutamine. ATP + L-Glutamate + Ammonia <=> ADP + Orthophosphate + L-Glutamine (R00253, EC 6.3.1.2). Catalysed by glutamine synthetase: GWR21_15445, GWR21_23720.
  L-Glutamate <=> Ammonia. L-Glutamate + NAD+ + H2O <=> 2-Oxoglutarate + Ammonia + NADH + H+ (R00243, EC 1.4.1.3). Catalysed by glutamate dehydrogenase (NAD(P)+): GWR21_23080.
  L-Glutamate <=> Ammonia. L-Glutamate + NADP+ + H2O <=> 2-Oxoglutarate + Ammonia + NADPH + H+ (R00248, EC 1.4.1.13, 1.4.1.3). Catalysed by glutamate dehydrogenase (NAD(P)+): GWR21_23080; glutamate synthase (NADPH) large chain: gltB (GWR21_19270); glutamate synthase (NADPH) small chain: GWR21_19275.
  L-Glutamine => L-Glutamate. 2 L-Glutamate + NADP+ <=> L-Glutamine + 2-Oxoglutarate + NADPH + H+ (R00114, EC 1.4.1.13). Catalysed by glutamate synthase (NADPH) large chain: gltB; glutamate synthase (NADPH) small chain: GWR21_19275.
  CO2 => HCO3-. HCO3- + H+ <=> CO2 + H2O (R10092, EC 4.2.1.1). Catalysed by carbonic anhydrase: GWR21_12115, GWR21_19470.
  2-Nitropropane => Nitrite. Ethylnitronate + Oxygen + Reduced FMN <=> Acetaldehyde + Nitrite + FMN + H2O (R00025, EC 1.13.12.16). Catalysed by nitronate monooxygenase: GWR21_02160, GWR21_11455, GWR21_23885.

Other genes on the map:
  GWR21_27150: NarK family nitrate/nitrite MFS transporter [K02575]
